# Amphetamine addiction - Sorex araneus (European shrew)
KEGG pathway sara05031
Organism: Sorex araneus (European shrew) (Eukaryotes > Animals > Mammals > Eulipotyphla)
Genes are placed on KEGG's reference pathway by orthology. The organism may not use every step.
Class: Human Diseases > Substance dependence

[Interactions and regulation (reference wiring, genes placed by orthology)]
* Dopamine activates DRD1.
* Amfetamine (INN) inhibits MAOB/MAOA.
* PRKCA/PRKCB/PRKCG activates SLC6A3.
* SLC6A3 binds STX1A.
* L-Glutamate activates GRIN1 group (GRIN1, GRIN2A, GRIN2B, GRIN2C, GRIN2D, GRIN3A, GRIN3B) and GRIA1 group (GRIA1, GRIA2, GRIA3, GRIA4).
* Calcium cation binds CALM2 group (CALM2, CALML5, CALML4, CALML3, CALM1, CALM3, 101543973 [CALM]).
* CALM2 group activates CAMK2G group (CAMK2G, CAMK2A, CAMK2B, CAMK2D, CAMK4).
* CAMK2G group activates CREB1 group (CREB1, ATF2, ATF4, CREB3L3, CREB3L1, CREB3, CREB3L4, CREB3L2, CREB5, ATF6B).
* CREB1 group induces expression of PDYN, ARC and FOS.
* Amfetamine (INN) activates TH.
* Amfetamine (INN) activates CAMK2A group (CAMK2G, CAMK2A, CAMK2B, CAMK2D).
* CAMK2A group activates SLC6A3.
* DRD1 activates 101539470 [GNAS].
* 101539470 [GNAS] activates ADCY5.
* ADCY5 activates 3',5'-Cyclic AMP.
* 3',5'-Cyclic AMP activates PRKACB group (PRKACB, PRKACA, 101546696 [PKA], 101554719 [PKA]).
* PRKACB group activates GRIA1 group, GRIN1 group and CACNA1C/CACNA1D by phosphorylation.
* PPP1R1B inhibits PPP1CB group (PPP1CB, PPP1CA, 101536910 [PPP1C], 101538700 [PPP1C]).
* PPP1CB group inhibits CREB1 group by dephosphorylation.
* CALM2 group activates PPP3CA group (PPP3CA, PPP3CB, PPP3CC, PPP3R2, PPP3R1).
* CREB1 group induces expression of FOSB.
* FOSB represses expression of FOS.
* FOSB binds SIRT1 and HDAC2/HDAC1/101538240 [HDAC1_2].
* SIRT1 represses expression of FOS.
* HDAC2/HDAC1/101538240 [HDAC1_2] represses expression of FOS.

[Genes]
* MAOB (101550000): amine oxidase [flavin-containing] B [K00274; EC 1.4.3.4]
* MAOA (101550251): amine oxidase [flavin-containing] A [K00274; EC 1.4.3.4]
* TH (101541321): tyrosine 3-monooxygenase [K00501; EC 1.14.16.2]
* DDC (101549308): aromatic-L-amino-acid decarboxylase [K01593; EC 4.1.1.28, 4.1.1.105]
* CALM2 (101541555): calmodulin [K02183]
* 101543973: calmodulin-like [K02183]
* CALML5 (101545302): calmodulin-like protein 5 [K02183]
* CALML4 (101546941): calmodulin-like protein 4 [K02183]
* CALML3 (101552535): calmodulin-like protein 3 [K02183]
* CALM1 (101554401): calmodulin isoform X1 [K02183]
* CALM3 (101559307): calmodulin [K02183]
* PRKCA (101551961): protein kinase C alpha type [K02677; EC 2.7.11.13]
* DRD1 (101552377): D(1A) dopamine receptor [K04144]
* PRKACB (101539926): cAMP-dependent protein kinase catalytic subunit beta isoform X1 [K04345; EC 2.7.11.11]
* 101546696: protein kinase A [K04345; EC 2.7.11.11]
* 101554719: protein kinase A [K04345; EC 2.7.11.11]
* PRKACA (101555578): cAMP-dependent protein kinase catalytic subunit alpha isoform X1 [K04345; EC 2.7.11.11]
* PPP3CA (101555223): serine/threonine-protein phosphatase 2B catalytic subunit alpha isoform [K04348; EC 3.1.3.16]
* PPP3CB (101557366): serine/threonine-protein phosphatase 2B catalytic subunit beta isoform isoform X1 [K04348; EC 3.1.3.16]
* PPP3CC (101558512): serine/threonine-protein phosphatase 2B catalytic subunit gamma isoform [K04348; EC 3.1.3.16]
* ATF4 (101539159): cyclic AMP-dependent transcription factor ATF-4 [K04374]
* FOS (101545059): proto-oncogene c-Fos isoform X1 [K04379]
* ATF2 (101539734): cyclic AMP-dependent transcription factor ATF-2 isoform X1 [K04450]
* CAMK2G (101542258): calcium/calmodulin-dependent protein kinase type II subunit gamma [K04515; EC 2.7.11.17]
* CAMK2A (101545625): calcium/calmodulin-dependent protein kinase type II subunit alpha isoform X1 [K04515; EC 2.7.11.17]
* CAMK2B (101549665): calcium/calmodulin-dependent protein kinase type II subunit beta isoform X1 [K04515; EC 2.7.11.17]
* CAMK2D (101549827): calcium/calmodulin-dependent protein kinase type II subunit delta isoform X1 [K04515; EC 2.7.11.17]
* STX1A (101543347): syntaxin-1A [K04560]
* 101539470: guanine nucleotide-binding protein G(s) subunit alpha isoform X1 [K04632]
* CACNA1C (101557862): voltage-dependent L-type calcium channel subunit alpha-1C isoform X3 [K04850]
* CACNA1D (101546311): voltage-dependent L-type calcium channel subunit alpha-1D isoform X1 [K04851]
* SLC6A3 (101548982): solute carrier family 6 (neurotransmitter transporter, dopamine) member 3 [K05036]
* GRIA1 (101553613): glutamate receptor 1 [K05197]
* GRIA2 (101537905): glutamate receptor 2 isoform X1 [K05198]
* GRIA3 (101548384): glutamate receptor 3 isoform X1 [K05199]
* GRIA4 (101543100): glutamate receptor 4 isoform X1 [K05200]
* GRIN1 (101558347): glutamate receptor ionotropic, NMDA 1 [K05208]
* GRIN2A (101552794): glutamate receptor ionotropic, NMDA 2A isoform X1 [K05209]
* GRIN2B (101542767): glutamate receptor ionotropic, NMDA 2B [K05210]
* GRIN2C (101541195): glutamate receptor ionotropic, NMDA 2C [K05211]
* GRIN2D (101557019): glutamate receptor ionotropic, NMDA 2D [K05212]
* GRIN3A (101542000): glutamate receptor ionotropic, NMDA 3A [K05213]
* GRIN3B (101555035): LOW QUALITY PROTEIN: glutamate receptor ionotropic, NMDA 3B [K05214]
* CAMK4 (101540320): calcium/calmodulin-dependent protein kinase type IV [K05869; EC 2.7.11.17]
* CREB1 (101552417): cyclic AMP-responsive element-binding protein 1 isoform X1 [K05870]
* 101538240: histone deacetylase 1/2 [K06067; EC 3.5.1.98]
* HDAC2 (101538340): histone deacetylase 2 [K06067; EC 3.5.1.98]
* HDAC1 (101555781): histone deacetylase 1 [K06067; EC 3.5.1.98]
* PPP3R2 (101541742): calcineurin subunit B type 2 [K06268]
* PPP3R1 (101556800): calcineurin subunit B type 1 [K06268]
* 101536910: serine/threonine-protein phosphatase PP1-like [K06269; EC 3.1.3.16]
* 101538700: serine/threonine-protein phosphatase PP1 isozyme 7-like [K06269; EC 3.1.3.16]
* PPP1CB (101548002): serine/threonine-protein phosphatase PP1-beta catalytic subunit [K06269; EC 3.1.3.16]
* PPP1CA (101551866): serine/threonine-protein phosphatase PP1-alpha catalytic subunit [K06269; EC 3.1.3.16]
* ADCY5 (101551819): adenylate cyclase type 5 [K08045; EC 4.6.1.1]
* SLC18A2 (101542593): MFS transporter, DHA1 family, solute carrier family 18 (vesicular amine transporter), member A1/2 [K08155]
* SLC18A1 (101555547): MFS transporter, DHA1 family, solute carrier family 18 (vesicular amine transporter), member A1/2 [K08155]
* FOSB (101538180): protein fosB isoform X1 [K09029]
* CREB5 (101554016): cyclic AMP-responsive element-binding protein 5 [K09047]
* CREB3L3 (101538215): cyclic AMP-responsive element-binding protein 3-like protein 3 [K09048]
* CREB3L1 (101542980): cyclic AMP-responsive element-binding protein 3-like protein 1 [K09048]
* CREB3 (101543170): LOW QUALITY PROTEIN: cyclic AMP-responsive element-binding protein 3 [K09048]
* CREB3L4 (101553377): cyclic AMP-responsive element-binding protein 3-like protein 4 [K09048]
* CREB3L2 (101554214): cyclic AMP-responsive element-binding protein 3-like protein 2 [K09048]
* ATF6B (101551180): cyclic AMP-dependent transcription factor ATF-6 beta [K09049]
* SIRT1 (101541735): NAD-dependent protein deacetylase sirtuin-1 isoform X1 [K11411; EC 2.3.1.286]
* PPP1R1B (101547775): protein phosphatase 1 regulatory subunit 1B [K15494]
* PDYN (101556543): proenkephalin B (prodynorphin) [K15840]
* ARC (101549585): activity-regulated cytoskeleton-associated protein [K15867]
* PRKCB (101547658): protein kinase C beta type isoform X2 [K19662; EC 2.7.11.13]
* PRKCG (101539279): protein kinase C gamma type isoform X1 [K19663; EC 2.7.11.13]
